Organism: Homo sapiens

Components:
PGCKA1 (PDCD10 and GCKIII kinases-associated protein 1, UniProt Q8IY42)
PDCD10 (Programmed cell death protein 10, UniProt Q9BUL8)
STK26 (Serine/threonine-protein kinase 26, UniProt Q9P289)
STK24 (Serine/threonine-protein kinase 24, UniProt Q9Y6E0)

hu.MAP: huMAP3_02766.1
Evidence: machine learning method evidence used in automatic assertion (ECO:0008004)

Complex: Predicted complex PDCD10-PGCKA1-STK24-STK26
Complex Portal accession: CPX-22035